Cytoskeleton organisation > actin and tubulin folding > Prefoldin co-chaperone complex > component PFD1
Sorghum bicolor, MapMan bin assignment (PLAZA 5.0)

Identifier: 20.3.2.1
Parent bin: Cytoskeleton organisation > actin and tubulin folding > Prefoldin co-chaperone complex

Genes assigned to this bin (1):
- LOC8081689 (prefoldin subunit 1)
